Organism: Jonesia denitrificans DSM 20603. Proteins placed by automatic annotation (unreviewed entries).

Member: glycerol-3-phosphate dehydrogenase [NAD(P)(+)] (EC 1.1.1.94); glycerol-3-phosphate dehydrogenase (NAD(+)) (EC 1.1.1.8). Genes: gpsA (Jden_1682, C7QYU0)
  sn-glycerol 3-phosphate + NAD(+) = dihydroxyacetone phosphate + NADH + H(+) [RHEA:11092]
  sn-glycerol 3-phosphate + NADP(+) = dihydroxyacetone phosphate + NADPH + H(+) [RHEA:11096]

Pathway: glycerophospholipid metabolism (membrane lipid metabolism) in Jonesia denitrificans DSM 20603.
